Organism: Brucella oryzae. Proteins placed by automatic annotation (unreviewed entries).

Member: D-alanine--D-alanine ligase (EC 6.3.2.4). Genes: ddl (C3731_11645, A0A2S7IZ27), ddl (C3731_12430, A0A2S7IZN3)
  2 D-alanine + ATP = D-alanyl-D-alanine + ADP + phosphate + H(+) [RHEA:11224]
Member: UDP-N-acetylmuramate dehydrogenase (EC 1.3.1.98). Genes: murB (C3731_12435, A0A2S7IZH5)
  UDP-N-acetyl-alpha-D-muramate + NADP(+) = UDP-N-acetyl-3-O-(1-carboxyvinyl)-alpha-D-glucosamine + NADPH + H(+) [RHEA:12248]
Member: glutamate racemase (EC 5.1.1.3). Genes: murI (C3731_14710, A0A2S7IYB1)
  L-glutamate = D-glutamate [RHEA:12813]
Member: UDP-N-acetylmuramoyl-L-alanine--D-glutamate ligase (EC 6.3.2.9). Genes: murD (C3731_12455, A0A2S7IZI3)
  UDP-N-acetyl-alpha-D-muramoyl-L-alanine + D-glutamate + ATP = UDP-N-acetyl-alpha-D-muramoyl-L-alanyl-D-glutamate + ADP + phosphate + H(+) [RHEA:16429]
Member: UDP-N-acetylglucosamine 1-carboxyvinyltransferase (EC 2.5.1.7). Genes: murA (C3731_05155, A0A2S7J2Z4)
  phosphoenolpyruvate + UDP-N-acetyl-alpha-D-glucosamine = UDP-N-acetyl-3-O-(1-carboxyvinyl)-alpha-D-glucosamine + phosphate [RHEA:18681]
Member: UDP-N-acetylmuramate--L-alanine ligase (EC 6.3.2.8). Genes: murC (C3731_12440, A0A2S7IZI5)
  UDP-N-acetyl-alpha-D-muramate + L-alanine + ATP = UDP-N-acetyl-alpha-D-muramoyl-L-alanine + ADP + phosphate + H(+) [RHEA:23372]
Member: UDP-N-acetylmuramoyl-L-alanyl-D-glutamate--2,6-diaminopimelate ligase (EC 6.3.2.13). Genes: murE (C3731_12470, A0A2S7IZH7)
  UDP-N-acetyl-alpha-D-muramoyl-L-alanyl-D-glutamate + meso-2,6-diaminopimelate + ATP = UDP-N-acetyl-alpha-D-muramoyl-L-alanyl-gamma-D-glutamyl-meso-2,6-diaminopimelate + ADP + phosphate + H(+) [RHEA:23676]
Member: peptidoglycan glycosyltransferase (EC 2.4.99.28). Genes: C3731_19340 (A0A2S7IV89), C3731_18685 (A0A2S7IVM1), mtgA (C3731_15645, A0A2S7IXF1), C3731_09425 (A0A2S7J0P0), pbpC (C3731_04195, A0A2S7J3K2)
  [GlcNAc-(1->4)-Mur2Ac(oyl-L-Ala-gamma-D-Glu-L-Lys-D-Ala-D-Ala)](n)-di-trans,octa-cis-undecaprenyl diphosphate + beta-D-GlcNAc-(1->4)-Mur2Ac(oyl-L-Ala-gamma-D-Glu-L-Lys-D-Ala-D-Ala)-di-trans,octa-cis-undecaprenyl diphosphate = [GlcNAc-(1->4)-Mur2Ac(oyl-L-Ala-gamma-D-Glu-L-Lys-D-Ala-D-Ala)](n+1)-di-trans,octa-cis-undecaprenyl diphosphate + di-trans,octa-cis-undecaprenyl diphosphate + H(+) [RHEA:23708]
Member: UDP-N-acetylmuramoyl-tripeptide--D-alanyl-D-alanine ligase (EC 6.3.2.10). Genes: murF (C3731_12465, A0A2S7IZH8)
  D-alanyl-D-alanine + UDP-N-acetyl-alpha-D-muramoyl-L-alanyl-gamma-D-glutamyl-meso-2,6-diaminopimelate + ATP = UDP-N-acetyl-alpha-D-muramoyl-L-alanyl-gamma-D-glutamyl-meso-2,6-diaminopimeloyl-D-alanyl-D-alanine + ADP + phosphate + H(+) [RHEA:28374]
Member: phospho-N-acetylmuramoyl-pentapeptide-transferase (EC 2.7.8.13). Genes: mraY (C3731_12460, A0A2S7IZI2)
  UDP-N-acetyl-alpha-D-muramoyl-L-alanyl-gamma-D-glutamyl-meso-2,6-diaminopimeloyl-D-alanyl-D-alanine + di-trans,octa-cis-undecaprenyl phosphate = di-trans,octa-cis-undecaprenyl diphospho-N-acetyl-alpha-D-muramoyl-L-alanyl-D-glutamyl-meso-2,6-diaminopimeloyl-D-alanyl-D-alanine + UMP [RHEA:28386]
Member: undecaprenyldiphospho-muramoylpentapeptide beta-N-acetylglucosaminyltransferase (EC 2.4.1.227). Genes: murG (C3731_12445, A0A2S7IZI0)
  di-trans,octa-cis-undecaprenyl diphospho-N-acetyl-alpha-D-muramoyl-L-alanyl-D-glutamyl-meso-2,6-diaminopimeloyl-D-alanyl-D-alanine + UDP-N-acetyl-alpha-D-glucosamine = di-trans,octa-cis-undecaprenyl diphospho-[N-acetyl-alpha-D-glucosaminyl-(1->4)]-N-acetyl-alpha-D-muramoyl-L-alanyl-D-glutamyl-meso-2,6-diaminopimeloyl-D-alanyl-D-alanine + UDP + H(+) [RHEA:31227]
Other members. Genes: C3731_19960 (A0A2S7IUV1), C3731_18565 (A0A2S7IVK0), mviN (C3731_18545, A0A2S7IVP7), C3731_15715 (A0A2S7IX17), C3731_15290 (A0A2S7IXJ7), C3731_14305 (A0A2S7IXZ4), C3731_14430 (A0A2S7IY22), C3731_09985 (A0A2S7IZZ5), C3731_10065 (A0A2S7J080), C3731_09315 (A0A2S7J0T3), C3731_06815 (A0A2S7J1B2), C3731_01250 (A0A2S7J595)

Pathway: peptidoglycan biosynthesis (cell wall biogenesis) in Brucella oryzae.
